Oxidative phosphorylation in Actinomadura verrucosospora

Class: Energy metabolism. Proteins placed by automatic annotation (unreviewed entries).

Member: cytochrome-c oxidase (EC 7.1.1.9). Genes: ACTIVE_2918 (A0A7D3VRW1), ACTIVE_8105 (A0A7D3W4U2), ACTIVE_8636 (A0A7D3ZSY7), ACTIVE_8482 (A0A7D4AWW1)
  4 Fe(II)-[cytochrome c] + O2 + 8 H(+)(in) = 4 Fe(III)-[cytochrome c] + 2 H2O + 4 H(+)(out) [RHEA:11436]
